A KEGG organism pathway
Organism: Terriglobus roseus (Prokaryotes > Bacteria > Acidobacteriota > Terriglobus)
Genes are placed on KEGG's reference pathway by orthology. The organism may not use every step.

[Reactions]
* L-Glutamate => gamma-L-Glutamyl-L-cysteine. ATP + L-Glutamate + L-Cysteine <=> ADP + Orthophosphate + gamma-L-Glutamyl-L-cysteine (R00894, EC 6.3.2.2). Catalysed by glutamate---cysteine ligase / carboxylate-amine ligase: Terro_2078, Terro_2444.
* Glutathione => Glutathione disulfide. Hydrogen peroxide + 2 Glutathione <=> Glutathione disulfide + 2 H2O (R00274, EC 1.11.1.9). Catalysed by glutathione peroxidase: Terro_0596, Terro_3679.
* Glutathione => Cys-Gly + L-Glutamate. Glutathione + H2O <=> Cys-Gly + L-Glutamate (R00494, EC 3.4.19.13). Catalysed by gamma-glutamyltranspeptidase / glutathione hydrolase: Terro_3951.
* Cys-Gly => Glycine + L-Cysteine. Cys-Gly + H2O <=> L-Cysteine + Glycine (R00899, EC 3.4.11.1, 3.4.11.2). Catalysed by leucyl aminopeptidase: Terro_1440; aminopeptidase N: Terro_0195.
* Glutathione + L-Amino acid => (5-L-Glutamyl)-L-amino acid + Cys-Gly. Glutathione + L-Amino acid <=> Cys-Gly + (5-L-Glutamyl)-L-amino acid (R01262, EC 2.3.2.2). Catalysed by gamma-glutamyltranspeptidase / glutathione hydrolase: Terro_3951.
* R-S-Glutathione => R-S-Cysteinylglycine + L-Glutamate. R-S-Glutathione + H2O <=> R-S-Cysteinylglycine + L-Glutamate (R03916, EC 2.3.2.2). Catalysed by gamma-glutamyltranspeptidase / glutathione hydrolase: Terro_3951.
* R-S-Cysteinylglycine => S-Substituted L-cysteine + Glycine. R-S-Cysteinylglycine + H2O <=> S-Substituted L-cysteine + Glycine (R04951, EC 3.4.11.1, 3.4.11.2). Catalysed by leucyl aminopeptidase: Terro_1440; aminopeptidase N: Terro_0195.
* NADP+ => NADPH. Isocitrate + NADP+ <=> 2-Oxoglutarate + CO2 + NADPH + H+ (R00267, EC 1.1.1.42). Catalysed by isocitrate dehydrogenase: Terro_0475.
* NADP+ => NADPH. 6-Phospho-D-gluconate + NADP+ <=> D-Ribulose 5-phosphate + CO2 + NADPH + H+ (R01528, EC 1.1.1.44). Catalysed by 6-phosphogluconate dehydrogenase: Terro_0997, Terro_4087.
* NADP+ => NADPH. beta-D-Glucose 6-phosphate + NADP+ <=> D-Glucono-1,5-lactone 6-phosphate + NADPH + H+ (R02736, EC 1.1.1.363, 1.1.1.49). Catalysed by glucose-6-phosphate 1-dehydrogenase: Terro_0998, Terro_1020.

[Compounds on the reference map, across all species]
NADPH; NADP+; Acetyl-CoA; L-Glutamate; Glycine; Glutathione; Ascorbate; L-Ornithine; L-Cysteine; Glutathione disulfide; Putrescine; L-Amino acid; Spermidine; gamma-L-Glutamyl-L-cysteine; Spermine; RX; Cys-Gly; Cadaverine; 5-Oxoproline; Trypanothione; R-S-Glutathione; Trypanothione disulfide; Bis-gamma-glutamylcystine; (5-L-Glutamyl)-L-amino acid; Dehydroascorbate; S-Substituted L-cysteine; S-Substituted N-acetyl-L-cysteine; R-S-Cysteinylglycine; Glutathionylspermidine; Glutathionylspermine; Bis(glutathionyl)spermine; Bis(glutathionyl)spermine disulfide; Aminopropylcadaverine; Glutathionylaminopropylcadaverine; Homotrypanothione; Homotrypanothione disulfide; Tryparedoxin; Tryparedoxin disulfide

This pathway is Glutathione metabolism - Terriglobus roseus.
KEGG pathway trs00480
Class: Metabolism > Metabolism of other amino acids

[Related pathways]
* Arginine biosynthesis; Alanine, aspartate and glutamate metabolism; Cysteine and methionine metabolism; Taurine and hypotaurine metabolism; Cyanoamino acid metabolism
